Pathway: RNA degradation - Ruminococcaceae bacterium CPB6
KEGG pathway rbp03018
Organism: Ruminococcaceae bacterium CPB6 (Prokaryotes > Bacteria > Clostridia > unclassified Oscillospiraceae)
The steps and any description are KEGG's general ones. This genome's genes are matched to them by orthology.
Class: Genetic Information Processing > Folding, sorting and degradation

[Genes]
- B6259_04815: phosphopyruvate hydratase [K01689; EC 4.2.1.11]
- B6259_10010: polyribonucleotide nucleotidyltransferase [K00962; EC 2.7.7.8]
- B6259_02730: hypothetical protein [K11927; EC 5.6.2.7]
- B6259_07690: ribonuclease R [K12573; EC 3.1.13.1]
- B6259_01605: ribonuclease Y [K18682; EC 3.1.-.-]
- B6259_07755: RNase J family beta-CASP ribonuclease [K12574; EC 3.1.-.-]
- B6259_06100: 6-phosphofructokinase [K00850; EC 2.7.1.11]
- B6259_00565: molecular chaperone DnaK [K04043]
- B6259_07340: chaperonin GroL [K04077; EC 5.6.1.7]
- B6259_07210: RNA degradosome polyphosphate kinase [K00937; EC 2.7.4.1]
